Organism: Bipolaris sorokiniana ND90Pr. Proteins placed by automatic annotation (unreviewed entries).

Sub-pathway: xanthine from guanine
Step 1 of 1: guanine deaminase (EC 3.5.4.3). Genes: COCSADRAFT_39635 (M2SVR6)
  guanine + H2O + H(+) = xanthine + NH4(+) [RHEA:14665]

Pathway: guanine degradation (purine metabolism) in Bipolaris sorokiniana ND90Pr.
